Aminoacyl-tRNA biosynthesis - Francisella orientalis Toba 04
KEGG pathway fna00970
Organism: Francisella orientalis Toba 04 (Prokaryotes > Bacteria > other Gammaproteobacteria > Francisella)
Genes are placed on KEGG's reference pathway by orthology. The organism may not use every step.
Class: Genetic Information Processing > Translation

Reactions
L-Tyrosine => L-Tyrosyl-tRNA(Tyr). ATP + L-Tyrosine + tRNA(Tyr) <=> AMP + Diphosphate + L-Tyrosyl-tRNA(Tyr) (R02918, EC 6.1.1.1). Catalysed by tyrosyl-tRNA synthetase: OOM_1382.
L-Alanine => L-Alanyl-tRNA. ATP + L-Alanine + tRNA(Ala) <=> AMP + Diphosphate + L-Alanyl-tRNA (R03038, EC 6.1.1.7). Catalysed by alanyl-tRNA synthetase: OOM_0993.
L-Arginine => L-Arginyl-tRNA(Arg). ATP + L-Arginine + tRNA(Arg) <=> AMP + Diphosphate + L-Arginyl-tRNA(Arg) (R03646, EC 6.1.1.19). Catalysed by arginyl-tRNA synthetase: OOM_1135.
L-Asparaginyl-tRNA(Asn) => L-Aspartyl-tRNA(Asn). L-Asparaginyl-tRNA(Asn) + L-Glutamate + Orthophosphate + ADP <=> L-Aspartyl-tRNA(Asn) + L-Glutamine + ATP + H2O (R04212, EC 6.3.5.6). Catalysed by aspartyl-tRNA(Asn)/glutamyl-tRNA(Gln) amidotransferase subunit A: OOM_0512; aspartyl-tRNA(Asn)/glutamyl-tRNA(Gln) amidotransferase subunit B: OOM_0513; aspartyl-tRNA(Asn)/glutamyl-tRNA(Gln) amidotransferase subunit C: OOM_0511.
L-Cysteine => L-Cysteinyl-tRNA(Cys). ATP + L-Cysteine + tRNA(Cys) <=> AMP + Diphosphate + L-Cysteinyl-tRNA(Cys) (R03650, EC 6.1.1.16). Catalysed by cysteinyl-tRNA synthetase: OOM_0291.
L-Glutamine => Glutaminyl-tRNA. ATP + L-Glutamine + tRNA(Gln) <=> AMP + Diphosphate + Glutaminyl-tRNA (R03652, EC 6.1.1.18). Catalysed by glutaminyl-tRNA synthetase: OOM_1117.
Glutaminyl-tRNA => L-Glutamyl-tRNA(Gln). Glutaminyl-tRNA + L-Glutamate + Orthophosphate + ADP <=> L-Glutamyl-tRNA(Gln) + L-Glutamine + ATP + H2O (R03905, EC 6.3.5.7). Catalysed by aspartyl-tRNA(Asn)/glutamyl-tRNA(Gln) amidotransferase subunit A: OOM_0512; aspartyl-tRNA(Asn)/glutamyl-tRNA(Gln) amidotransferase subunit B: OOM_0513; aspartyl-tRNA(Asn)/glutamyl-tRNA(Gln) amidotransferase subunit C: OOM_0511.
Glycine => Glycyl-tRNA(Gly). ATP + Glycine + tRNA(Gly) <=> AMP + Diphosphate + Glycyl-tRNA(Gly) (R03654, EC 6.1.1.14). Catalysed by glycyl-tRNA synthetase alpha chain: OOM_1088; glycyl-tRNA synthetase beta chain: OOM_1415.
L-Histidine => L-Histidyl-tRNA(His). ATP + L-Histidine + tRNA(His) <=> AMP + Diphosphate + L-Histidyl-tRNA(His) (R03655, EC 6.1.1.21). Catalysed by histidyl-tRNA synthetase: OOM_0547.
L-Isoleucine => L-Isoleucyl-tRNA(Ile). ATP + L-Isoleucine + tRNA(Ile) <=> AMP + Diphosphate + L-Isoleucyl-tRNA(Ile) (R03656, EC 6.1.1.5). Catalysed by isoleucyl-tRNA synthetase: OOM_0426.
L-Leucine => L-Leucyl-tRNA. ATP + L-Leucine + tRNA(Leu) <=> AMP + Diphosphate + L-Leucyl-tRNA (R03657, EC 6.1.1.4). Catalysed by leucyl-tRNA synthetase: OOM_1545.
L-Lysine => L-Lysyl-tRNA. ATP + L-Lysine + tRNA(Lys) <=> AMP + Diphosphate + L-Lysyl-tRNA (R03658, EC 6.1.1.6). Catalysed by lysyl-tRNA synthetase, class II: OOM_0149.
L-Methionine => L-Methionyl-tRNA. ATP + L-Methionine + tRNA(Met) <=> AMP + Diphosphate + L-Methionyl-tRNA (R03659, EC 6.1.1.10). Catalysed by methionyl-tRNA synthetase: OOM_0449.
L-Methionyl-tRNA + 10-Formyltetrahydrofolate <=> Tetrahydrofolate + N-Formylmethionyl-tRNA (R03940, EC 2.1.2.9). Catalysed by methionyl-tRNA formyltransferase: OOM_1485.
L-Phenylalanine => L-Phenylalanyl-tRNA(Phe). ATP + L-Phenylalanine + tRNA(Phe) <=> AMP + Diphosphate + L-Phenylalanyl-tRNA(Phe) (R03660, EC 6.1.1.20). Catalysed by phenylalanyl-tRNA synthetase alpha chain: OOM_1560; phenylalanyl-tRNA synthetase beta chain: OOM_1559.
L-Proline => L-Prolyl-tRNA(Pro). ATP + L-Proline + tRNA(Pro) <=> AMP + Diphosphate + L-Prolyl-tRNA(Pro) (R03661, EC 6.1.1.15). Catalysed by prolyl-tRNA synthetase: OOM_0877.
L-Serine => L-Seryl-tRNA(Ser). ATP + L-Serine + tRNA(Ser) <=> AMP + Diphosphate + L-Seryl-tRNA(Ser) (R03662, EC 6.1.1.11). Catalysed by seryl-tRNA synthetase: OOM_1235.
L-Threonine => L-Threonyl-tRNA(Thr). ATP + L-Threonine + tRNA(Thr) <=> AMP + Diphosphate + L-Threonyl-tRNA(Thr) (R03663, EC 6.1.1.3). Catalysed by threonyl-tRNA synthetase: OOM_1640.
L-Tryptophan => L-Tryptophanyl-tRNA(Trp). ATP + L-Tryptophan + tRNA(Trp) <=> AMP + Diphosphate + L-Tryptophanyl-tRNA(Trp) (R03664, EC 6.1.1.2). Catalysed by tryptophanyl-tRNA synthetase: OOM_0727.
L-Valine => L-Valyl-tRNA(Val). ATP + L-Valine + tRNA(Val) <=> AMP + Diphosphate + L-Valyl-tRNA(Val) (R03665, EC 6.1.1.9). Catalysed by valyl-tRNA synthetase: OOM_0188.
L-Aspartate => L-Aspartyl-tRNA(Asp). tRNA(Asp) + L-Aspartate + ATP <=> L-Aspartyl-tRNA(Asp) + Diphosphate + AMP (R05577, EC 6.1.1.12). Catalysed by aspartyl-tRNA synthetase: OOM_0109.
L-Glutamate => L-Glutamyl-tRNA(Glu). tRNA(Glu) + L-Glutamate + ATP <=> L-Glutamyl-tRNA(Glu) + Diphosphate + AMP (R05578, EC 6.1.1.17). Catalysed by glutamyl-tRNA synthetase: OOM_0205.
L-Serine => L-Seryl-tRNA(Sec). ATP + L-Serine + tRNA(Sec) <=> AMP + Diphosphate + L-Seryl-tRNA(Sec) (R08218, EC 6.1.1.11). Catalysed by seryl-tRNA synthetase: OOM_1235.

Other genes on the map
OOM_1876: tRNA-Ala [K14218]
OOM_1921: tRNA-Arg [K14219]
OOM_1931: tRNA-Arg [K14219]
OOM_2006: tRNA-Arg [K14219]
OOM_1946: tRNA-Asn [K14220]
OOM_2021: tRNA-Asp [K14221]
OOM_1956: tRNA-Cys [K14222]
OOM_t0001: tRNA-Gln [K14223]
OOM_t0002: tRNA-Glu [K14224]
OOM_1906: tRNA-Gly [K14225]
OOM_1926: tRNA-Gly [K14225]
OOM_1951: tRNA-Gly [K14225]
OOM_2011: tRNA-His [K14226]
OOM_1881: tRNA-Ile [K14227]
OOM_1896: tRNA-Leu [K14228]
OOM_1941: tRNA-Leu [K14228]
OOM_1961: tRNA-Leu [K14228]
OOM_2016: tRNA-Leu [K14228]
OOM_1976: tRNA-Lys [K14229]
OOM_1981: tRNA-Lys [K14229]
OOM_1846: tRNA-Met [K14230]
OOM_1891: tRNA-Met [K14230]
OOM_1936: tRNA-Met [K14230]
OOM_1996: tRNA-Phe [K14231]
OOM_2001: tRNA-Pro [K14232]
OOM_1851: tRNA-Ser [K14233]
OOM_1856: tRNA-Ser [K14233]
OOM_1986: tRNA-Ser [K14233]
OOM_1911: tRNA-Thr [K14234]
OOM_2026: tRNA-Thr [K14234]
OOM_1916: tRNA-Trp [K14235]
OOM_1901: tRNA-Tyr [K14236]
OOM_1861: tRNA-Val [K14237]
OOM_1971: tRNA-Val [K14237]
OOM_1991: tRNA-Val [K14237]
